Membrane Lipid Metabolism in Microbulbifer donghaiensis CGMCC 1 7063
Subsystem of EMBL GEMs Microbulbifer donghaiensis CGMCC 1 7063, a genome-scale metabolic model of Microbulbifer donghaiensis CGMCC 1 7063. It holds 51 reactions and 26 genes.
The model file names no subsystems; reactions are grouped by the subsystem or pathway that their identifiers have in BiGG, VMH, KEGG or MetaCyc, so a group may be only a fragment of its pathway.

reaction | equation | compartment | EC | gene rule | PMID
Acyl-CoA dehydrogenase (butanoyl-CoA) | Butanoyl-CoA + FAD ⇌ Crotonoyl-CoA + FADH2 | cytosol | 1.3.99.3 | WP_073270788.1 or WP_073271070.1 or WP_073271133.1 or WP_073276566.1 or WP_073276975.1 | -
3-hydroxyacyl-CoA dehydratase (3-hydroxybutanoyl-CoA) | (S)-3-Hydroxybutanoyl-CoA ⇌ Crotonoyl-CoA + H2O | cytosol | 4.2.1.55 | WP_073275396.1 or WP_073276872.1 or WP_073277047.1 | -
Acyl-CoA dehydrogenase (hexanoyl-CoA) | FAD + Hexanoyl-CoA (n-C6:0CoA) ⇌ FADH2 + Trans-Hex-2-enoyl-CoA | cytosol | 1.3.99.3 | WP_073270788.1 or WP_073271070.1 or WP_073271133.1 or WP_073276566.1 or WP_073276975.1 | -
3-hydroxyacyl-CoA dehydratase (3-hydroxyhexanoyl-CoA) | (S)-3-Hydroxyhexanoyl-CoA ⇌ H2O + Trans-Hex-2-enoyl-CoA | cytosol | 4.2.1.74 | WP_073275396.1 or WP_073277047.1 | -
Acyl-CoA dehydrogenase (octanoyl-CoA) | FAD + Octanoyl-CoA (n-C8:0CoA) ⇌ FADH2 + Trans-Oct-2-enoyl-CoA | cytosol | 1.3.99.3 | WP_073270788.1 or WP_073271070.1 or WP_073271133.1 or WP_073276566.1 or WP_073276975.1 | -
3-hydroxyacyl-CoA dehydratase (3-hydroxyoctanoyl-CoA) | (S)-3-Hydroxyoctanoyl-CoA ⇌ H2O + Trans-Oct-2-enoyl-CoA | cytosol | 4.2.1.74 | WP_073275396.1 or WP_073277047.1 | -
Acyl-CoA dehydrogenase (dodecanoyl-CoA) | Dodecanoyl-CoA (n-C12:0CoA) + FAD → Trans-Dodec-2-enoyl-CoA + FADH2 | cytosol | 1.3.99.3 | WP_073270788.1 or WP_073271070.1 or WP_073271133.1 or WP_073276566.1 or WP_073276975.1 | -
3-hydroxyacyl-CoA dehydratase (3-hydroxydodecanoyl-CoA) | (S)-3-Hydroxydodecanoyl-CoA ⇌ Trans-Dodec-2-enoyl-CoA + H2O | cytosol | 4.2.1.74 | WP_073275396.1 or WP_073277047.1 | -
Acyl-CoA dehydrogenase (tetradecanoyl-CoA) | FAD + Tetradecanoyl-CoA (n-C14:0CoA) ⇌ FADH2 + Trans-Tetradec-2-enoyl-CoA | cytosol | 1.3.99.3 | WP_073270788.1 or WP_073271070.1 or WP_073271133.1 or WP_073276566.1 or WP_073276975.1 | -
3-cis-2-trans-enoyl-CoA isomerase | Tetradecenoyl-CoA (n-C14:1CoA) ⇌ Trans-Tetradec-2-enoyl-CoA | cytosol | 5.3.3.8 | WP_073275396.1 or WP_073276039.1 or WP_073277047.1 | -
3-hydroxyacyl-CoA dehydratase (3-hydroxytetradecanoyl-CoA) | (S)-3-Hydroxytetradecanoyl-CoA ⇌ H2O + Trans-Tetradec-2-enoyl-CoA | cytosol | 4.2.1.74 | WP_073275396.1 or WP_073277047.1 | -
Acyl-CoA dehydrogenase (octadecanoyl-CoA) | FAD + Stearoyl-CoA (n-C18:0CoA) ⇌ FADH2 + Trans-Octadec-2-enoyl-CoA | cytosol | - | WP_073270788.1 or WP_073271070.1 or WP_073271133.1 or WP_073276566.1 or WP_073276975.1 | -
3-cis-2-trans-enoyl-CoA isomerase | Octadecenoyl-CoA (n-C18:1CoA) ⇌ Trans-Octadec-2-enoyl-CoA | cytosol | 5.3.3.8 | WP_073275396.1 or WP_073276039.1 or WP_073277047.1 | -
3-hydroxyacyl-CoA dehydratase (3-hydroxyoctadecanoyl-CoA) | (S)-3-Hydroxyoctadecanoyl-CoA ⇌ H2O + Trans-Octadec-2-enoyl-CoA | cytosol | 4.2.1.134 | WP_073275396.1 or WP_073277047.1 | -
3-cis-2-trans-enoyl-CoA isomerase | Hexadecenoyl-CoA (n-C16:1CoA) ⇌ Trans-Hexadec-2-enoyl-CoA | cytosol | 5.3.3.8 | WP_073275396.1 or WP_073276039.1 or WP_073277047.1 | -
Acyl-CoA dehydrogenase (hexadecanoyl-CoA) | FAD + Palmitoyl-CoA (n-C16:0CoA) ⇌ FADH2 + Trans-Hexadec-2-enoyl-CoA | cytosol | 1.3.99.3 | WP_073270788.1 or WP_073271070.1 or WP_073271133.1 or WP_073276566.1 or WP_073276975.1 | -
3-hydroxyacyl-CoA dehydratase (3-hydroxyhexadecanoyl-CoA) | (S)-3-Hydroxyhexadecanoyl-CoA ⇌ H2O + Trans-Hexadec-2-enoyl-CoA | cytosol | 4.2.1.74 | WP_073275396.1 or WP_073277047.1 | -
Acetyl-CoA C-acetyltransferase | 2 Acetyl-CoA ⇌ Acetoacetyl-CoA + CoA | cytosol | 2.3.1.9 | WP_073273715.1 or WP_073276570.1 or WP_073276881.1 | -
3-hydroxyacyl-CoA dehydrogenase (acetoacetyl-CoA) | Acetoacetyl-CoA + H+ + NADH ⇌ (S)-3-Hydroxybutanoyl-CoA + NAD+ | cytosol | 1.1.1.35 | WP_073277047.1 | -
3-hydroxyacyl-CoA dehydrogenase (acetoacetyl-CoA) | (S)-3-Hydroxybutanoyl-CoA + NAD+ → Acetoacetyl-CoA + H+ + NADH | cytosol | 1.1.1.35 | WP_073276039.1 or WP_073276872.1 or WP_073277047.1 | -
3-ketoacyl-CoA thiolase | Acetoacetyl-CoA + CoA → 2 Acetyl-CoA | cytosol | 2.3.1.9 | WP_073272468.1 or WP_073273715.1 or WP_073277049.1 | -
Acetyl-CoA C-acyltransferase (butanoyl-CoA) (r) | Acetyl-CoA + Butanoyl-CoA ⇌ 3-Oxohexanoyl-CoA + CoA | cytosol | 2.3.1.9 | WP_073273715.1 or WP_073276570.1 | -
3-hydroxyacyl-CoA dehydrogenase (3-oxohexanoyl-CoA) | 3-Oxohexanoyl-CoA + H+ + NADH ⇌ (S)-3-Hydroxyhexanoyl-CoA + NAD+ | cytosol | 1.1.1.35 | WP_073277047.1 | -
3-hydroxyacyl-CoA dehydrogenase (3-oxohexanoyl-CoA) | (S)-3-Hydroxyhexanoyl-CoA + NAD+ → 3-Oxohexanoyl-CoA + H+ + NADH | cytosol | 1.1.1.35 | WP_073276039.1 or WP_073277047.1 | -
Acetyl-CoA C-acyltransferase (hexanoyl-CoA) (r) | Acetyl-CoA + Hexanoyl-CoA (n-C6:0CoA) ⇌ 3-Oxooctanoyl-CoA + CoA | cytosol | 2.3.1.9 | WP_073273715.1 or WP_073276570.1 | -
3-hydroxyacyl-CoA dehydrogenase (3-oxooctanoyl-CoA) | 3-Oxooctanoyl-CoA + H+ + NADH ⇌ (S)-3-Hydroxyoctanoyl-CoA + NAD+ | cytosol | 1.1.1.35 | WP_073277047.1 | -
3-hydroxyacyl-CoA dehydrogenase (3-oxooctanoyl-CoA) | (S)-3-Hydroxyoctanoyl-CoA + NAD+ → 3-Oxooctanoyl-CoA + H+ + NADH | cytosol | 1.1.1.35 | WP_073276039.1 or WP_073277047.1 | -
Acetyl-CoA C-acyltransferase (octanoyl-CoA) (r) | Acetyl-CoA + Octanoyl-CoA (n-C8:0CoA) ⇌ 3-Oxodecanoyl-CoA + CoA | cytosol | 2.3.1.9 | WP_073273715.1 or WP_073276570.1 | -
3-hydroxyacyl-CoA dehydrogenase (3-oxodecanoyl-CoA) | 3-Oxodecanoyl-CoA + H+ + NADH ⇌ (S)-3-Hydroxydecanoyl-CoA + NAD+ | cytosol | 1.1.1.35 | WP_073277047.1 | -
3-hydroxyacyl-CoA dehydratase (3-hydroxydecanoyl-CoA) | (S)-3-Hydroxydecanoyl-CoA ⇌ Trans-Dec-2-enoyl-CoA + H2O | cytosol | 4.2.1.74 | WP_073275396.1 or WP_073277047.1 | -
Acyl-CoA dehydrogenase (decanoyl-CoA) | Decanoyl-CoA (n-C10:0CoA) + FAD ⇌ Trans-Dec-2-enoyl-CoA + FADH2 | cytosol | 1.3.99.3 | WP_073270788.1 or WP_073271070.1 or WP_073271133.1 or WP_073276566.1 or WP_073276975.1 | -
3-hydroxyacyl-CoA dehydrogenase (3-oxodecanoyl-CoA) | (S)-3-Hydroxydecanoyl-CoA + NAD+ → 3-Oxodecanoyl-CoA + H+ + NADH | cytosol | 1.1.1.35 | WP_073276039.1 or WP_073277047.1 | -
Acetyl-CoA C-acyltransferase (dodecanoyl-CoA) (r) | Acetyl-CoA + Dodecanoyl-CoA (n-C12:0CoA) ⇌ 3-Oxotetradecanoyl-CoA + CoA | cytosol | 2.3.1.9 | WP_073273715.1 or WP_073276570.1 | -
3-hydroxyacyl-CoA dehydrogenase (3-oxotetradecanoyl-CoA) | 3-Oxotetradecanoyl-CoA + H+ + NADH ⇌ (S)-3-Hydroxytetradecanoyl-CoA + NAD+ | cytosol | 1.1.1.35 | WP_073277047.1 | -
3-hydroxyacyl-CoA dehydrogenase (3-oxotetradecanoyl-CoA) | (S)-3-Hydroxytetradecanoyl-CoA + NAD+ → 3-Oxotetradecanoyl-CoA + H+ + NADH | cytosol | 1.1.1.35 | WP_073276039.1 or WP_073277047.1 | -
Acetyl-CoA C-acyltransferase (tetradecanoyl-CoA) (r) | Acetyl-CoA + Tetradecanoyl-CoA (n-C14:0CoA) ⇌ 3-Oxohexadecanoyl-CoA + CoA | cytosol | 2.3.1.9 | WP_073273715.1 or WP_073276570.1 | -
3-hydroxyacyl-CoA dehydrogenase (3-oxohexadecanoyl-CoA) | 3-Oxohexadecanoyl-CoA + H+ + NADH ⇌ (S)-3-Hydroxyhexadecanoyl-CoA + NAD+ | cytosol | 1.1.1.35 | WP_073277047.1 | -
3-hydroxyacyl-CoA dehydrogenase (3-oxohexadecanoyl-CoA) | (S)-3-Hydroxyhexadecanoyl-CoA + NAD+ → 3-Oxohexadecanoyl-CoA + H+ + NADH | cytosol | 1.1.1.35 | WP_073276039.1 or WP_073277047.1 | -
Acetyl-CoA acyltransferase (hexadecanoyl-CoA), (r) | 3-Oxooctadecanoyl-CoA + CoA ⇌ Acetyl-CoA + Palmitoyl-CoA (n-C16:0CoA) | cytosol | - | WP_073273715.1 or WP_073276570.1 | -
Acetyl-CoA carboxylase | Acetyl-CoA + ATP + Bicarbonate → ADP + H+ + Malonyl-CoA + Phosphate | cytosol | 6.4.1.2 | WP_073271996.1 and WP_073275579.1 and WP_073275581.1 and WP_073276788.1 | -
Malonyl-CoA-ACP transacylase | Acyl carrier protein + Malonyl-CoA ⇌ CoA + Malonyl-[acyl-carrier protein] | cytosol | 2.3.1.86 | WP_073270846.1 or (WP_067080870.1 and WP_073270846.1) | -
Beta-ketoacyl-ACP synthase | Acetyl-ACP + H+ + Malonyl-[acyl-carrier protein] → Acyl carrier protein + Acetoacetyl-ACP + CO2 | cytosol | 2.3.1.86 | WP_073270844.1 or WP_073274247.1 or WP_073277043.1 or WP_073277664.1 | -
Acetyl-CoA ACP transacylase | Acyl carrier protein + Acetyl-CoA ⇌ Acetyl-ACP + CoA | cytosol | 2.3.1.86 | WP_073274247.1 or WP_073275783.1 or WP_073277043.1 or WP_073277664.1 or (WP_067080870.1 and WP_073275783.1) | -
Beta-ketoacyl-ACP synthase (2) | Acetyl-CoA + H+ + Malonyl-[acyl-carrier protein] → Acetoacetyl-ACP + CO2 + CoA | cytosol | 2.3.1.180 | WP_073274247.1 or WP_073275783.1 | -
3-hydroxy-myristoyl-ACP synthesis | Dodecanoyl-ACP (n-C12:0ACP) + 2 H+ + Malonyl-[acyl-carrier protein] + NADPH → (R)-3-Hydroxytetradecanoyl-[acyl-carrier protein] + Acyl carrier protein + CO2 + NADP+ | cytosol | - | (WP_073270844.1 and WP_084535715.1) or (WP_073277664.1 and WP_084535715.1) | -
Malonyl-ACP decarboxylase | H+ + Malonyl-[acyl-carrier protein] → Acetyl-ACP + CO2 | cytosol | 4.1.1.87 | WP_073274247.1 or WP_073277664.1 | -
Acetyl-CoA C-acyltransferase (decanoyl-CoA) (r) | 3-Oxododecanoyl-CoA + CoA → Acetyl-CoA + Decanoyl-CoA (n-C10:0CoA) | cytosol | 2.3.1.9 | WP_073273715.1 or WP_073276570.1 | -
3-hydroxyacyl-CoA dehydrogenase (3-oxododecanoyl-CoA) | 3-Oxododecanoyl-CoA + H+ + NADH ⇌ (S)-3-Hydroxydodecanoyl-CoA + NAD+ | cytosol | 1.1.1.35 | WP_073277047.1 | -
3-hydroxyacyl-CoA dehydrogenase (3-oxododecanoyl-CoA) | (S)-3-Hydroxydodecanoyl-CoA + NAD+ → 3-Oxododecanoyl-CoA + H+ + NADH | cytosol | 1.1.1.35 | WP_073276039.1 or WP_073277047.1 | -
3-hydroxyacyl-CoA dehydrogenase (3-oxooctadecanoyl-CoA), peroxisomal | 3-Oxooctadecanoyl-CoA + H+ + NADH ⇌ (S)-3-Hydroxyoctadecanoyl-CoA + NAD+ | cytosol | 1.1.1.35 | WP_073277047.1 | -
3-hydroxyacyl-CoA dehydrogenase (3-oxooctadecanoyl-CoA) | (S)-3-Hydroxyoctadecanoyl-CoA + NAD+ → 3-Oxooctadecanoyl-CoA + H+ + NADH | cytosol | 1.1.1.35 | WP_073276039.1 or WP_073277047.1 | -